A KEGG organism pathway
Organism: Serinus canaria (common canary) (Eukaryotes > Animals > Birds > Passeriformes)
Projected from a reference pathway through KEGG orthologs, so not all of it need apply to this organism.

[Reaction sequence 1]
1. AMP => IMP. AMP + H2O <=> IMP + Ammonia (R00181, EC 3.5.4.6). Catalysed by AMP deaminase: AMPD1 (103822327), AMPD2 (103822425), AMPD3 (103826803).
2. IMP => Inosine. IMP + H2O <=> Inosine + Orthophosphate (R01126, EC 3.1.3.5). Catalysed by 5'-nucleotidase: NT5C2 (103813849), NT5M (103817843), NT5C (103819841), NT5C1B (103820752), 103822721, NT5C1A (103823558), 103826746; 5'-nucleotidase: NT5E (103822426).
3. From the substrate of step 1: AMP => Adenosine. AMP + H2O <=> Adenosine + Orthophosphate (R00183, EC 3.1.3.5). Catalysed by 5'-nucleotidase: NT5C2, NT5M, NT5C, NT5C1B, 103822721, NT5C1A, 103826746; 5'-nucleotidase: NT5E.
4. Adenosine => Inosine. Adenosine + H2O <=> Inosine + Ammonia (R01560, EC 3.5.4.4). Catalysed by adenosine deaminase: ADA (103818803); purine-nucleoside/S-methyl-5'-thioadenosine phosphorylase / adenosine deaminase: LACC1 (103812580); adenosine deaminase CECR1: ADA2 (103820464).
5. Inosine <=> Hypoxanthine. Inosine + Orthophosphate <=> Hypoxanthine + alpha-D-Ribose 1-phosphate (R01863, EC 2.4.2.1). Catalysed by purine-nucleoside phosphorylase: PNP (103816832), PNP (115484136); purine-nucleoside/S-methyl-5'-thioadenosine phosphorylase / adenosine deaminase: LACC1.
6. Hypoxanthine => Xanthine. Hypoxanthine + NAD+ + H2O <=> Xanthine + NADH + H+ (R01768, EC 1.17.1.4). Catalysed by xanthine dehydrogenase/oxidase: XDH (103821303). Alternatively: Hypoxanthine + Oxygen + H2O <=> Xanthine + Hydrogen peroxide (R01769, EC 1.17.3.2). Catalysed by xanthine dehydrogenase/oxidase: XDH.
7. Xanthine => Urate. Xanthine + NAD+ + H2O <=> Urate + NADH + H+ (R02103, EC 1.17.1.4). Catalysed by xanthine dehydrogenase/oxidase: XDH. Alternatively: Xanthine + H2O + Oxygen <=> Urate + Hydrogen peroxide (R02107, EC 1.17.3.2). Catalysed by xanthine dehydrogenase/oxidase: XDH.

[Reaction sequence 2]
1. IMP => N6-(1,2-Dicarboxyethyl)-AMP. GTP + IMP + L-Aspartate <=> GDP + Orthophosphate + N6-(1,2-Dicarboxyethyl)-AMP (R01135, EC 6.3.4.4). Catalysed by adenylosuccinate synthase: ADSS2 (103821862), ADSS1 (103826864).
2. N6-(1,2-Dicarboxyethyl)-AMP => AMP. N6-(1,2-Dicarboxyethyl)-AMP <=> Fumarate + AMP (R01083, EC 4.3.2.2). Catalysed by adenylosuccinate lyase: ADSL (103813281).
3. AMP <=> ADP. ATP + AMP <=> 2 ADP (R00127, EC 2.7.4.3). Catalysed by adenylate kinase: AK5 (103814943), AK4 (103815219), AK1 (103819041), AK8 (103819136), AK2 (103823491), AK7 (103826881); adenylate kinase: AK6 (103823077); adenylate/nucleoside-diphosphate kinase: AK9 (103822207). Alternatively: Nucleoside triphosphate + AMP <=> NDP + ADP (R00333, EC 2.7.4.10). Catalysed by nucleoside-triphosphate--adenylate kinase: AK3 (103823834).
4. ADP <=> ATP. ATP + NDP <=> ADP + Nucleoside triphosphate (R00331, EC 2.7.4.6). Catalysed by nucleoside-diphosphate kinase: NME4 (103817936), NME3 (103817952), 103819810, 103819811, NME6 (103822490), NME7 (103827072); adenylate/nucleoside-diphosphate kinase: AK9.

[Reaction sequence 3]
1. IMP => Xanthosine 5'-phosphate. IMP + NAD+ + H2O <=> Xanthosine 5'-phosphate + NADH + H+ (R01130, EC 1.1.1.205). Catalysed by IMP dehydrogenase: IMPDH2 (103817188), 115485173.
2. Xanthosine 5'-phosphate => GMP. ATP + Xanthosine 5'-phosphate + Ammonia <=> AMP + Diphosphate + GMP (R01230, EC 6.3.5.2). Catalysed by GMP synthase (glutamine-hydrolysing): GMPS (103815258). Alternatively: ATP + Xanthosine 5'-phosphate + L-Glutamine + H2O <=> AMP + Diphosphate + GMP + L-Glutamate (R01231, EC 6.3.5.2). Catalysed by GMP synthase (glutamine-hydrolysing): GMPS.
3. GMP <=> GDP. ATP + GMP <=> ADP + GDP (R00332, EC 2.7.4.8). Catalysed by guanylate kinase: GUK1 (103812681).
4. GDP <=> GTP. ATP + GDP <=> ADP + GTP (R00330, EC 2.7.4.6). Catalysed by nucleoside-diphosphate kinase: NME4, NME3, 103819810, 103819811, NME6, NME7; adenylate/nucleoside-diphosphate kinase: AK9.

[Reaction sequence 4]
1. GMP => Guanosine. GMP + H2O <=> Guanosine + Orthophosphate (R01227, EC 3.1.3.5). Catalysed by 5'-nucleotidase: NT5C2, NT5M, NT5C, NT5C1B, 103822721, NT5C1A, 103826746; 5'-nucleotidase: NT5E.
2. Guanosine <=> Guanine. Guanosine + Orthophosphate <=> Guanine + alpha-D-Ribose 1-phosphate (R02147, EC 2.4.2.1). Catalysed by purine-nucleoside phosphorylase: PNP; purine-nucleoside/S-methyl-5'-thioadenosine phosphorylase / adenosine deaminase: LACC1.
3. Guanine => Xanthine. Guanine + H2O <=> Xanthine + Ammonia (R01676, EC 3.5.4.3). Catalysed by guanine deaminase: GDA (103822863).
4. Xanthine => Urate. Reaction R02103 (XDH), as in step 7 of reaction sequence 1. Alternatively: Reaction R02107 (XDH), as in step 7 of reaction sequence 1.

[Reaction sequence 5]
1. ADP => dADP. dADP + Thioredoxin disulfide + H2O <=> Thioredoxin + ADP (R02017, EC 1.17.4.1). Catalysed by ribonucleoside-diphosphate reductase subunit M1: RRM1 (103823822); ribonucleoside-diphosphate reductase subunit M2: RRM2B (103813925), RRM2 (103820481).
2. dADP <=> dATP. ATP + dADP <=> ADP + dATP (R01137, EC 2.7.4.6). Catalysed by nucleoside-diphosphate kinase: NME4, NME3, 103819810, 103819811, NME6, NME7; adenylate/nucleoside-diphosphate kinase: AK9.
3. New starting compound: GDP => dGDP. dGDP + Thioredoxin disulfide + H2O <=> GDP + Thioredoxin (R02019, EC 1.17.4.1). Catalysed by ribonucleoside-diphosphate reductase subunit M1: RRM1; ribonucleoside-diphosphate reductase subunit M2: RRM2B, RRM2.
4. dGDP <=> dGTP. ATP + dGDP <=> ADP + dGTP (R01857, EC 2.7.4.6). Catalysed by nucleoside-diphosphate kinase: NME4, NME3, 103819810, 103819811, NME6, NME7; adenylate/nucleoside-diphosphate kinase: AK9.
5. New starting compound: CDP => dCDP. dCDP + Thioredoxin disulfide + H2O <=> Thioredoxin + CDP (R02024, EC 1.17.4.1). Catalysed by ribonucleoside-diphosphate reductase subunit M1: RRM1; ribonucleoside-diphosphate reductase subunit M2: RRM2B, RRM2.
6. dCDP => dCTP. ATP + dCDP <=> ADP + dCTP (R02326, EC 2.7.4.6). Catalysed by nucleoside-diphosphate kinase: NME4, NME3, 103819810, 103819811, NME6, NME7; adenylate/nucleoside-diphosphate kinase: AK9.
7. New starting compound: UDP => dUDP. dUDP + Thioredoxin disulfide + H2O <=> Thioredoxin + UDP (R02018, EC 1.17.4.1). Catalysed by ribonucleoside-diphosphate reductase subunit M1: RRM1; ribonucleoside-diphosphate reductase subunit M2: RRM2B, RRM2.
8. dUDP => dUTP. ATP + dUDP <=> ADP + dUTP (R02331, EC 2.7.4.6). Catalysed by nucleoside-diphosphate kinase: NME4, NME3, 103819810, 103819811, NME6, NME7; adenylate/nucleoside-diphosphate kinase: AK9.

[Reaction sequence 6 (genes listed for only part of it)]
1. 5-Phospho-alpha-D-ribose 1-diphosphate + L-Glutamine => 5-Phosphoribosylamine. 5-Phosphoribosylamine + Diphosphate + L-Glutamate <=> L-Glutamine + 5-Phospho-alpha-D-ribose 1-diphosphate + H2O (R01072, EC 2.4.2.14). Catalysed by amidophosphoribosyltransferase: PPAT (103826193).
2. 5-Phosphoribosylamine => 5'-Phosphoribosylglycinamide. ATP + 5-Phosphoribosylamine + Glycine <=> ADP + Orthophosphate + 5'-Phosphoribosylglycinamide (R04144, EC 6.3.4.13). Catalysed by phosphoribosylamine--glycine ligase / phosphoribosylglycinamide formyltransferase / phosphoribosylformylglycinamidine cyclo-ligase: GART (103824404), 103824418.
3. 5'-Phosphoribosylglycinamide => 5'-Phosphoribosyl-N-formylglycinamide. 10-Formyltetrahydrofolate + 5'-Phosphoribosylglycinamide <=> Tetrahydrofolate + 5'-Phosphoribosyl-N-formylglycinamide (R04325, EC 2.1.2.2). Catalysed by phosphoribosylamine--glycine ligase / phosphoribosylglycinamide formyltransferase / phosphoribosylformylglycinamidine cyclo-ligase: GART, 103824418.
4. 5'-Phosphoribosyl-N-formylglycinamide => 2-(Formamido)-N1-(5'-phosphoribosyl)acetamidine. Reaction R04463. No gene is listed for this step.
5. 2-(Formamido)-N1-(5'-phosphoribosyl)acetamidine => Aminoimidazole ribotide. ATP + 2-(Formamido)-N1-(5'-phosphoribosyl)acetamidine <=> ADP + Orthophosphate + Aminoimidazole ribotide (R04208, EC 6.3.3.1). Catalysed by phosphoribosylamine--glycine ligase / phosphoribosylglycinamide formyltransferase / phosphoribosylformylglycinamidine cyclo-ligase: GART, 103824418.
6. Aminoimidazole ribotide => 5-Carboxyamino-1-(5-phospho-D-ribosyl)imidazole. Reaction R07404. No gene is listed for this step.
7. 5-Carboxyamino-1-(5-phospho-D-ribosyl)imidazole <=> 1-(5-Phospho-D-ribosyl)-5-amino-4-imidazolecarboxylate. Reaction R07405. No gene is listed for this step.
- Alternative to steps 6-7: Aminoimidazole ribotide <=> 1-(5-Phospho-D-ribosyl)-5-amino-4-imidazolecarboxylate. 1-(5-Phospho-D-ribosyl)-5-amino-4-imidazolecarboxylate <=> Aminoimidazole ribotide + CO2 (R04209, EC 4.1.1.21). Catalysed by phosphoribosylaminoimidazole carboxylase / phosphoribosylaminoimidazole-succinocarboxamide synthase: PAICS (103825290), PAICS (103826194).
8. 1-(5-Phospho-D-ribosyl)-5-amino-4-imidazolecarboxylate <=> 1-(5'-Phosphoribosyl)-5-amino-4-(N-succinocarboxamide)-imidazole. ATP + 1-(5-Phospho-D-ribosyl)-5-amino-4-imidazolecarboxylate + L-Aspartate <=> ADP + Orthophosphate + 1-(5'-Phosphoribosyl)-5-amino-4-(N-succinocarboxamide)-imidazole (R04591, EC 6.3.2.6). Catalysed by phosphoribosylaminoimidazole carboxylase / phosphoribosylaminoimidazole-succinocarboxamide synthase: PAICS.
9. 1-(5'-Phosphoribosyl)-5-amino-4-(N-succinocarboxamide)-imidazole <=> 1-(5'-Phosphoribosyl)-5-amino-4-imidazolecarboxamide. 1-(5'-Phosphoribosyl)-5-amino-4-(N-succinocarboxamide)-imidazole <=> Fumarate + 1-(5'-Phosphoribosyl)-5-amino-4-imidazolecarboxamide (R04559, EC 4.3.2.2). Catalysed by adenylosuccinate lyase: ADSL.
10. 1-(5'-Phosphoribosyl)-5-amino-4-imidazolecarboxamide => 1-(5'-Phosphoribosyl)-5-formamido-4-imidazolecarboxamide. 10-Formyltetrahydrofolate + 1-(5'-Phosphoribosyl)-5-amino-4-imidazolecarboxamide <=> Tetrahydrofolate + 1-(5'-Phosphoribosyl)-5-formamido-4-imidazolecarboxamide (R04560, EC 2.1.2.3). Catalysed by phosphoribosylaminoimidazolecarboxamide formyltransferase / IMP cyclohydrolase: ATIC (103814578).
11. 1-(5'-Phosphoribosyl)-5-formamido-4-imidazolecarboxamide <=> IMP. IMP + H2O <=> 1-(5'-Phosphoribosyl)-5-formamido-4-imidazolecarboxamide (R01127, EC 3.5.4.10). Catalysed by phosphoribosylaminoimidazolecarboxamide formyltransferase / IMP cyclohydrolase: ATIC.

[Further reactions]
- Urate => 5-Hydroxyisourate. Urate + Oxygen + H2O <=> 5-Hydroxyisourate + Hydrogen peroxide (R02106, EC 1.7.3.3). Catalysed by urate oxidase: 103815159.
- 5-Hydroxyisourate => 5-Hydroxy-2-oxo-4-ureido-2,5-dihydro-1H-imidazole-5-carboxylate. 5-Hydroxyisourate + H2O <=> 5-Hydroxy-2-oxo-4-ureido-2,5-dihydro-1H-imidazole-5-carboxylate (R06601, EC 3.5.2.17). Catalysed by 5-hydroxyisourate hydrolase: 103816903.
- D-Ribose 5-phosphate => 5-Phospho-alpha-D-ribose 1-diphosphate. ATP + D-Ribose 5-phosphate <=> AMP + 5-Phospho-alpha-D-ribose 1-diphosphate (R01049, EC 2.7.6.1). Catalysed by ribose-phosphate pyrophosphokinase: PRPS2 (103815806), PRPS1 (103824237).
- 1-(5'-Phosphoribosyl)-5-amino-4-imidazolecarboxamide <=> 5-Amino-4-imidazolecarboxyamide. 1-(5'-Phosphoribosyl)-5-amino-4-imidazolecarboxamide + Diphosphate <=> 5-Amino-4-imidazolecarboxyamide + 5-Phospho-alpha-D-ribose 1-diphosphate (R04378, EC 2.4.2.7). Catalysed by adenine phosphoribosyltransferase: APRT (103816888).
- Hypoxanthine => IMP. IMP + Diphosphate <=> Hypoxanthine + 5-Phospho-alpha-D-ribose 1-diphosphate (R01132, EC 2.4.2.8). Catalysed by hypoxanthine phosphoribosyltransferase: 103816789, HPRT1 (103824492).
- Adenine <=> Deoxyadenosine. Deoxyadenosine + Orthophosphate <=> Adenine + 2-Deoxy-D-ribose 1-phosphate (R02557, EC 2.4.2.1). Catalysed by purine-nucleoside phosphorylase: PNP.
- Deoxyadenosine => dAMP. ATP + Deoxyadenosine <=> ADP + dAMP (R02089, EC 2.7.1.76). Catalysed by deoxycitidine/deoxyadenosine/deoxyguanosine kinase: 103817288, DCK (103823424).
- dAMP <=> dADP. ATP + dAMP <=> ADP + dADP (R01547, EC 2.7.4.3). Catalysed by adenylate kinase: AK5, AK4, AK1, AK8, AK2, AK7; adenylate kinase: AK6; adenylate/nucleoside-diphosphate kinase: AK9.
- dAMP <=> Deoxyadenosine. dAMP + H2O <=> Deoxyadenosine + Orthophosphate (R02088, EC 3.1.3.5, 3.1.3.89). Catalysed by 5'-nucleotidase: NT5C2, NT5M, NT5C, NT5C1B, 103822721, NT5C1A, 103826746; 5'-deoxynucleotidase: HDDC2 (103821982); 5'-nucleotidase: NT5E.
- Deoxyadenosine => Deoxyinosine. Deoxyadenosine + H2O <=> Deoxyinosine + Ammonia (R02556, EC 3.5.4.4). Catalysed by adenosine deaminase: ADA; adenosine deaminase CECR1: ADA2.
- Deoxyinosine <=> Hypoxanthine. Deoxyinosine + Orthophosphate <=> Hypoxanthine + 2-Deoxy-D-ribose 1-phosphate (R02748, EC 2.4.2.1). Catalysed by purine-nucleoside phosphorylase: PNP.
- Adenine => 8-Hydroxyadenine. Adenine + NAD+ + H2O <=> 8-Hydroxyadenine + NADH + H+ (R12987, EC 1.17.1.4). Catalysed by xanthine dehydrogenase/oxidase: XDH.
- 8-Hydroxyadenine => 2,8-Dihydroxyadenine. 8-Hydroxyadenine + NAD+ + H2O <=> 2,8-Dihydroxyadenine + NADH + H+ (R12988, EC 1.17.1.4). Catalysed by xanthine dehydrogenase/oxidase: XDH.
- 8-Hydroxyadenine => 2,8-Dihydroxyadenine. 8-Hydroxyadenine + H2O + Oxygen <=> 2,8-Dihydroxyadenine + Hydrogen peroxide (R12990, EC 1.17.3.2). Catalysed by xanthine dehydrogenase/oxidase: XDH.
- Adenine => 8-Hydroxyadenine. Adenine + H2O + Oxygen <=> 8-Hydroxyadenine + Hydrogen peroxide (R12989, EC 1.17.3.2). Catalysed by xanthine dehydrogenase/oxidase: XDH.
- AMP <=> Adenine. AMP + Diphosphate <=> Adenine + 5-Phospho-alpha-D-ribose 1-diphosphate (R00190, EC 2.4.2.7). Catalysed by adenine phosphoribosyltransferase: APRT.
- Adenosine <=> AMP. ATP + Adenosine <=> ADP + AMP (R00185, EC 2.7.1.20). Catalysed by adenosine kinase: ADK (103814002).
- Adenosine <=> Adenine. Adenosine + Orthophosphate <=> Adenine + alpha-D-Ribose 1-phosphate (R01561, EC 2.4.2.1). Catalysed by purine-nucleoside phosphorylase: PNP; purine-nucleoside/S-methyl-5'-thioadenosine phosphorylase / adenosine deaminase: LACC1.
- Xanthine => Xanthosine 5'-phosphate. Xanthosine 5'-phosphate + Diphosphate <=> Xanthine + 5-Phospho-alpha-D-ribose 1-diphosphate (R02142, EC 2.4.2.8). Catalysed by hypoxanthine phosphoribosyltransferase: 103816789, HPRT1.
- Xanthosine 5'-phosphate => Xanthosine. Xanthosine 5'-phosphate + H2O <=> Xanthosine + Orthophosphate (R02719, EC 3.1.3.5). Catalysed by 5'-nucleotidase: NT5C2, NT5M, NT5C, NT5C1B, 103822721, NT5C1A, 103826746; 5'-nucleotidase: NT5E.
- Xanthosine <=> Xanthine. Xanthosine + Orthophosphate <=> Xanthine + alpha-D-Ribose 1-phosphate (R02297, EC 2.4.2.1). Catalysed by purine-nucleoside phosphorylase: PNP.
- ADP => AMP. ADP + H2O <=> AMP + Orthophosphate (R00122, EC 3.6.1.5). Catalysed by apyrase: ENTPD3 (103812958), ENTPD1 (103813899), 103819192, 108962491, ENTPD8 (108962522).
- P1,P4-Bis(5'-adenosyl)tetraphosphate => ATP. P1,P4-Bis(5'-adenosyl)tetraphosphate + H2O <=> ATP + AMP (R00184, EC 3.6.1.17). Catalysed by bis(5'-nucleosidyl)-tetraphosphatase: NUDT2 (103820656).
- ATP => ADP. ATP + H2O <=> ADP + Orthophosphate (R00086, EC 3.6.1.15, 3.6.1.5, 3.6.1.-). Catalysed by adenosinetriphosphatase: ENTPD2 (103819090); apyrase: ENTPD3, ENTPD1, 103819192, 108962491, ENTPD8; nucleoside-triphosphatase: NTPCR (103818513).
- ATP => AMP. ATP + H2O <=> AMP + Diphosphate (R00087, EC 3.6.1.9). Catalysed by ectonucleotide pyrophosphatase/phosphodiesterase family member 1/3: ENPP1 (103820540), ENPP3 (103820607).
- ATP => 3',5'-Cyclic AMP. ATP <=> 3',5'-Cyclic AMP + Diphosphate (R00089, EC 4.6.1.1). Catalysed by adenylate cyclase 1: ADCY1 (103819377); adenylate cyclase 2: ADCY2 (103815408); adenylate cyclase 5: ADCY5 (103814312); adenylate cyclase 6: ADCY6 (103824610); adenylate cyclase 7: ADCY7 (103816806); adenylate cyclase 8: ADCY8 (103816719); adenylate cyclase 9: ADCY9 (103817765).
- 3',5'-Cyclic AMP => AMP. 3',5'-Cyclic AMP + H2O <=> AMP (R00191, EC 3.1.4.17, 3.1.4.53). Catalysed by cAMP-specific phosphodiesterase 4: PDE4B (103815075), PDE4D (103821042), PDE4C (103824707); cGMP-inhibited 3',5'-cyclic phosphodiesterase B: PDE3B (103827031); dual 3',5'-cyclic-AMP and -GMP phosphodiesterase 11: PDE11A (103814704); calcium/calmodulin-dependent 3',5'-cyclic nucleotide phosphodiesterase: PDE1A (103814470), PDE1C (103821175); cGMP-dependent 3',5'-cyclic phosphodiesterase: PDE2A (103820746); high affinity cAMP-specific 3',5'-cyclic phosphodiesterase 7: PDE7A (103812663), PDE7B (103818461); high affinity cAMP-specific and IBMX-insensitive 3',5'-cyclic phosphodiesterase 8: PDE8A (103816039), PDE8B (103819496); cAMP and cAMP-inhibited cGMP 3',5'-cyclic phosphodiesterase 10: PDE10A (103823797); cGMP-inhibited 3',5'-cyclic phosphodiesterase A: PDE3A (103820531).
- GMP => IMP. IMP + Ammonia + NADP+ <=> GMP + NADPH + H+ (R01134, EC 1.7.1.7). Catalysed by GMP reductase: GMPR (103812567).
- Guanine => GMP. GMP + Diphosphate <=> Guanine + 5-Phospho-alpha-D-ribose 1-diphosphate (R01229, EC 2.4.2.8). Catalysed by hypoxanthine phosphoribosyltransferase: 103816789, HPRT1.
- GDP => GMP. GDP + H2O <=> GMP + Orthophosphate (R00328, EC 3.6.1.5, 3.6.1.6). Catalysed by apyrase: ENTPD3, ENTPD1, 103819192, 108962491, ENTPD8; ectonucleoside triphosphate diphosphohydrolase 5/6: ENTPD6 (103821292), ENTPD5 (103826533); soluble calcium-activated nucleotidase 1: CANT1 (103819741); ectonucleoside triphosphate diphosphohydrolase 4: ENTPD4 (103824429).
- dGTP => dGMP. dGTP + H2O <=> dGMP + Diphosphate (R01855, EC 3.6.1.-). Catalysed by XTP/dITP diphosphohydrolase: ITPA (103823409).
- dGMP <=> Deoxyguanosine. dGMP + H2O <=> Deoxyguanosine + Orthophosphate (R01968, EC 3.1.3.5, 3.1.3.89). Catalysed by 5'-nucleotidase: NT5C2, NT5M, NT5C, NT5C1B, 103822721, NT5C1A, 103826746; 5'-deoxynucleotidase: HDDC2; 5'-nucleotidase: NT5E.
- Deoxyguanosine <=> dGMP. ATP + Deoxyguanosine <=> ADP + dGMP (R01967, EC 2.7.1.113). Catalysed by deoxycitidine/deoxyadenosine/deoxyguanosine kinase: 103817288, DCK; deoxyguanosine kinase: DGUOK (103824908).
- dGMP <=> dGDP. ATP + dGMP <=> ADP + dGDP (R02090, EC 2.7.4.8). Catalysed by guanylate kinase: GUK1.
- N6-Succino-2-amino-2'-deoxyadenylate => dZMP. N6-Succino-2-amino-2'-deoxyadenylate <=> dZMP + Fumarate (R12851, EC 4.3.2.2). Catalysed by adenylosuccinate lyase: ADSL.
- dZMP => dZDP. dZMP + ATP <=> dZDP + ADP (R12852, EC 2.7.4.8). Catalysed by guanylate kinase: GUK1.
- dZDP => dZTP. dZDP + ATP <=> dZTP + ADP (R12853, EC 2.7.4.6). Catalysed by nucleoside-diphosphate kinase: NME4, NME3, 103819810, 103819811, NME6, NME7.
- Deoxyguanosine <=> Guanine. Deoxyguanosine + Orthophosphate <=> Guanine + 2-Deoxy-D-ribose 1-phosphate (R01969, EC 2.4.2.1). Catalysed by purine-nucleoside phosphorylase: PNP.
- GTP => GDP. GTP + H2O <=> GDP + Orthophosphate (R00335, EC 3.6.1.5). Catalysed by apyrase: ENTPD3, ENTPD1, 103819192, 108962491, ENTPD8.
- GTP => GMP. GTP + H2O <=> GMP + Diphosphate (R00426, EC 3.6.1.9). Catalysed by ectonucleotide pyrophosphatase/phosphodiesterase family member 1/3: ENPP1, ENPP3.
- Guanosine 3'-diphosphate 5'-triphosphate <=> Guanosine 3',5'-bis(diphosphate). Guanosine 3'-diphosphate 5'-triphosphate + H2O <=> Guanosine 3',5'-bis(diphosphate) + Orthophosphate (R03409, EC 3.6.1.11). Catalysed by exopolyphosphatase: PRUNE1 (115484608).
- GTP => 3',5'-Cyclic GMP. GTP <=> 3',5'-Cyclic GMP + Diphosphate (R00434, EC 4.6.1.1, 4.6.1.2). Catalysed by adenylate cyclase 1: ADCY1; adenylate cyclase 2: ADCY2; adenylate cyclase 5: ADCY5; adenylate cyclase 6: ADCY6; adenylate cyclase 7: ADCY7; adenylate cyclase 8: ADCY8; adenylate cyclase 9: ADCY9; guanylate cyclase soluble subunit alpha: GUCY1A2 (103812526), GUCY1A1 (103825957); guanylate cyclase soluble subunit beta: 103815438, GUCY1B1 (103825956); heat-stable enterotoxin receptor: GUCY2C (103813321); guanylate cyclase 2F: GUCY2F (103812495); atrial natriuretic peptide receptor 2: 103821848, 103822923.
- 3',5'-Cyclic GMP => GMP. 3',5'-Cyclic GMP + H2O <=> GMP (R01234, EC 3.1.4.17, 3.1.4.35). Catalysed by cGMP-inhibited 3',5'-cyclic phosphodiesterase B: PDE3B; dual 3',5'-cyclic-AMP and -GMP phosphodiesterase 11: PDE11A; calcium/calmodulin-dependent 3',5'-cyclic nucleotide phosphodiesterase: PDE1A, PDE1C; rod cGMP-specific 3',5'-cyclic phosphodiesterase subunit beta: PDE6B (103821225); cone cGMP-specific 3',5'-cyclic phosphodiesterase subunit alpha': PDE6C (103813920); retinal rod rhodopsin-sensitive cGMP 3',5'-cyclic phosphodiesterase subunit delta: PDE6D (103815358); retinal cone rhodopsin-sensitive cGMP 3',5'-cyclic phosphodiesterase subunit gamma: PDE6H (103813370); high affinity cGMP-specific 3',5'-cyclic phosphodiesterase 9: PDE9A (103815750); cGMP-specific 3',5'-cyclic phosphodiesterase: PDE5A (103821405); cGMP-dependent 3',5'-cyclic phosphodiesterase: PDE2A; cAMP and cAMP-inhibited cGMP 3',5'-cyclic phosphodiesterase 10: PDE10A; cGMP-inhibited 3',5'-cyclic phosphodiesterase A: PDE3A.
- GTP => P1,P4-Bis(5'-guanosyl) tetraphosphate. P1,P4-Bis(5'-guanosyl) tetraphosphate + H2O <=> GTP + GMP (R01232, EC 3.6.1.17). Catalysed by bis(5'-nucleosidyl)-tetraphosphatase: NUDT2.
- P1,P3-Bis(5'-adenosyl) triphosphate => ADP. P1,P3-Bis(5'-adenosyl) triphosphate + H2O <=> ADP + AMP (R00187, EC 3.6.1.29). Catalysed by bis(5'-adenosyl)-triphosphatase: FHIT (103817068); ectonucleotide pyrophosphatase/phosphodiesterase family member 4: ENPP4 (103821119).
- ITP => IDP. ITP + H2O <=> IDP + Orthophosphate (R00719, EC 3.6.1.5). Catalysed by apyrase: ENTPD3, ENTPD1, 103819192, 108962491, ENTPD8.
- IDP <=> ITP. ATP + IDP <=> ADP + ITP (R00722, EC 2.7.4.6). Catalysed by nucleoside-diphosphate kinase: NME4, NME3, 103819810, 103819811, NME6, NME7; adenylate/nucleoside-diphosphate kinase: AK9.
- ITP => IMP. ITP + H2O <=> IMP + Diphosphate (R00720, EC 3.6.1.66). Catalysed by XTP/dITP diphosphohydrolase: ITPA.
- IDP => IMP. IDP + H2O <=> IMP + Orthophosphate (R00961, EC 3.6.1.5, 3.6.1.6). Catalysed by apyrase: ENTPD3, ENTPD1, 103819192, 108962491, ENTPD8; ectonucleoside triphosphate diphosphohydrolase 5/6: ENTPD6, ENTPD5; soluble calcium-activated nucleotidase 1: CANT1; ectonucleoside triphosphate diphosphohydrolase 4: ENTPD4.
- ADP-ribose => D-Ribose 5-phosphate. ADP-ribose + H2O <=> AMP + D-Ribose 5-phosphate (R01054, EC 3.6.1.13, 3.6.1.53). Catalysed by manganese-dependent ADP-ribose/CDP-alcohol diphosphatase: ADPRM (103823912); ADP-ribose diphosphatase / 8-oxo-dGDP phosphatase / ADP-D-ribose pyrophosphorylase: NUDT5 (103813570); ADP-ribose diphosphatase: NUDT9 (103826094).
- alpha-D-Ribose 1-phosphate <=> D-Ribose 5-phosphate (R01057, EC 5.4.2.2, 5.4.2.7). Catalysed by phosphoglucomutase: PGM1 (103815068); phosphoglucomutase / phosphopentomutase: PGM2 (103824722).
- P1,P4-Bis(5'-xanthosyl) tetraphosphate => XTP. P1,P4-Bis(5'-xanthosyl) tetraphosphate + H2O <=> XTP + Xanthosine 5'-phosphate (R02805, EC 3.6.1.17). Catalysed by bis(5'-nucleosidyl)-tetraphosphatase: NUDT2.
- XTP => Xanthosine 5'-phosphate. XTP + H2O <=> Xanthosine 5'-phosphate + Diphosphate (R02720, EC 3.6.1.66). Catalysed by XTP/dITP diphosphohydrolase: ITPA.
- dIDP <=> dITP. ATP + dIDP <=> ADP + dITP (R03530, EC 2.7.4.6). Catalysed by nucleoside-diphosphate kinase: NME4, NME3, 103819810, 103819811, NME6, NME7; adenylate/nucleoside-diphosphate kinase: AK9.
- dITP => 2'-Deoxyinosine 5'-phosphate. dITP + H2O <=> 2'-Deoxyinosine 5'-phosphate + Diphosphate (R03531, EC 3.6.1.66). Catalysed by XTP/dITP diphosphohydrolase: ITPA.
- Sulfate => Adenylyl sulfate. ATP + Sulfate <=> Diphosphate + Adenylyl sulfate (R00529, EC 2.7.7.4). Catalysed by 3'-phosphoadenosine 5'-phosphosulfate synthase: PAPSS2 (103814226), PAPSS1 (103826012).
- Adenylyl sulfate => 3'-Phosphoadenylyl sulfate. ATP + Adenylyl sulfate <=> ADP + 3'-Phosphoadenylyl sulfate (R00509, EC 2.7.1.25). Catalysed by 3'-phosphoadenosine 5'-phosphosulfate synthase: PAPSS2, PAPSS1.

[Compounds on the reference map, across all species]
ATP; ADP; CO2; Ammonia; AMP; GDP; Glycine; DNA; GTP; RNA; Glyoxylate; 3'-Phosphoadenylyl sulfate; Adenosine 3',5'-bisphosphate; Sulfate; L-Glutamine; ITP; Urea; IDP; D-Ribose 5-phosphate; 5-Phospho-alpha-D-ribose 1-diphosphate; IMP; dATP; GMP; Adenine; Carbamoyl phosphate; dADP; Oxalate; Adenosine; Adenylyl sulfate; Guanine; Hypoxanthine; dGTP; HCO3-; Inosine; ADP-ribose; Deoxyguanosine; dAMP; dGDP; dGMP; Urate; Xanthine; Guanosine; Allantoate; Deoxyadenosine; 3',5'-Cyclic AMP; (S)-Ureidoglycolate; alpha-D-Ribose 1-phosphate; Xanthosine 5'-phosphate; XTP; Oxalureate; 3',5'-Cyclic GMP; Guanosine 3',5'-bis(diphosphate); P1,P4-Bis(5'-adenosyl)tetraphosphate; P1,P4-Bis(5'-guanosyl) tetraphosphate; dIDP; dITP; 3'-AMP; Oxamate; Xanthosine; (S)-Ureidoglycine; (R)(-)-Allantoin; (S)-Allantoin; 2',3'-Cyclic AMP; N-Formiminoglycine; 5-Phosphoribosylamine; Aminoimidazole ribotide; Adenosine tetraphosphate; Inosine 5'-tetraphosphate; N6-(1,2-Dicarboxyethyl)-AMP; 5'-Phosphoribosylglycinamide; 5-Amino-4-imidazolecarboxyamide; 5'-Phosphoribosyl-N-formylglycinamide; P1,P4-Bis(5'-xanthosyl) tetraphosphate; Guanosine 3'-diphosphate 5'-triphosphate; 2-(Formamido)-N1-(5'-phosphoribosyl)acetamidine; 1-(5'-Phosphoribosyl)-5-amino-4-imidazolecarboxamide; 1-(5'-Phosphoribosyl)-5-formamido-4-imidazolecarboxamide; 1-(5-Phospho-D-ribosyl)-5-amino-4-imidazolecarboxylate; 1-(5'-Phosphoribosyl)-5-amino-4-(N-succinocarboxamide)-imidazole; 5-Aminoimidazole; Deoxyinosine; Urate-3-ribonucleoside; 5-Ureido-4-imidazole carboxylate; 5-Amino-4-imidazole carboxylate; Acetyl adenylate; Guanosine 3'-phosphate; 2',3'-Cyclic GMP; Imidazolone; 2'-Deoxyinosine 5'-phosphate; P1,P3-Bis(5'-adenosyl) triphosphate; 5'-Benzoylphosphoadenosine; 5'-Butyrylphosphoinosine; 5-Hydroxyisourate; 5-Hydroxy-2-oxo-4-ureido-2,5-dihydro-1H-imidazole-5-carboxylate; 5-Carboxyamino-1-(5-phospho-D-ribosyl)imidazole; N6-Succino-2-amino-2'-deoxyadenylate; dZMP; dZDP; dZTP; 8-Hydroxyadenine; 2,8-Dihydroxyadenine

The pathway described above: Purine metabolism - Serinus canaria (common canary)
KEGG pathway scan00230
Class: Metabolism > Nucleotide metabolism

[Modules complete in this genome]
- Adenine ribonucleotide biosynthesis, IMP => ADP,ATP (M00049)
- Guanine ribonucleotide biosynthesis, IMP => GDP,GTP (M00050)
- Deoxyribonucleotide biosynthesis, ADP/GDP/CDP/UDP => dATP/dGTP/dCTP/dUTP (M00053)
- PRPP biosynthesis, ribose-5P => PRPP (M00005)
- Guanine ribonucleotide degradation, GMP => Urate (M00959)
- Adenine ribonucleotide degradation, AMP => Urate (M00958)

[Related pathways]
- Pentose phosphate pathway; Arginine biosynthesis; Alanine, aspartate and glutamate metabolism; Glycine, serine and threonine metabolism; Histidine metabolism; Glyoxylate and dicarboxylate metabolism; Thiamine metabolism; Riboflavin metabolism; Folate biosynthesis
